One subsystem of Psychrobacter_glaciei_A18_bc62_testmultiplegenomes (TheMEMOLab/SalmonMicrobialGenomeAtlas_SMGA), a genome-scale metabolic model of Psychrobacter glaciei: 8 reactions and 6 genes.
The model file names no subsystems; reactions are grouped by the subsystem or pathway that their identifiers have in BiGG, VMH, KEGG or MetaCyc, so a group may be only a fragment of its pathway.

- 2 S-Adenosyl-L-methionine + L-Cysteine + Dethiobiotin → 2 L-Methionine + L-Alanine + Biotin + 2 5'-Deoxyadenosine in the cytosol. biotin synthase (EC 2.8.1.6), encoded by Psychrobacter_glaciei_A18_bc62__testmultiplegenomes.RAST.CDS.121.
- Malonyl-[acyl-carrier protein] + Malonyl-acp-methyl-ester ⇌ CO2 + ACP + 3-Ketoglutaryl-ACP-methyl-ester in the cytosol. 3 oxo glutaryl acp methyl ester synthase, encoded by Psychrobacter_glaciei_A18_bc62__testmultiplegenomes.RAST.CDS.76 or Psychrobacter_glaciei_A18_bc62__testmultiplegenomes.RAST.CDS.2983.
- H+ + NADPH + 3-Ketoglutaryl-ACP-methyl-ester ⇌ NADP+ + 3-Hydroxyglutaryl-ACP-methyl-ester in the cytosol. 3 oxo glutaryl acp methyl ester reductase (EC 1.1.1.100), encoded by Psychrobacter_glaciei_A18_bc62__testmultiplegenomes.RAST.CDS.2007.
- 3-Hydroxyglutaryl-ACP-methyl-ester → H2O + Enoylglutaryl-ACP-methyl-esters in the cytosol. RXN 11477c (EC 4.2.1.59), encoded by Psychrobacter_glaciei_A18_bc62__testmultiplegenomes.RAST.CDS.524.
- H+ + NADPH + Enoylglutaryl-ACP-methyl-esters ⇌ NADP+ + Glutaryl-ACP-methyl-esters in the cytosol. RXN 11478c (EC 1.3.1.10), encoded by Psychrobacter_glaciei_A18_bc62__testmultiplegenomes.RAST.CDS.1022.
- Malonyl-[acyl-carrier protein] + Glutaryl-ACP-methyl-esters → CO2 + ACP + 3-Ketopimeloyl-ACP-methyl-esters in the cytosol. RXN 11479c (EC 2.3.1.41), encoded by Psychrobacter_glaciei_A18_bc62__testmultiplegenomes.RAST.CDS.76.
- H+ + NADPH + 3-Ketopimeloyl-ACP-methyl-esters ⇌ NADP+ + 3-hydroxypimeloyl-ACP-methyl-esters in the cytosol. 3 oxo pimeloyl acp methyl ester reductase (EC 1.1.1.100), encoded by Psychrobacter_glaciei_A18_bc62__testmultiplegenomes.RAST.CDS.2007.
- 3-hydroxypimeloyl-ACP-methyl-esters → H2O + Enoylpimeloyl-ACP-methyl-esters in the cytosol. RXN 11481c (EC 4.2.1.59), encoded by Psychrobacter_glaciei_A18_bc62__testmultiplegenomes.RAST.CDS.524.

Genes: Psychrobacter_glaciei_A18_bc62__testmultiplegenomes.RAST.CDS.121, Psychrobacter_glaciei_A18_bc62__testmultiplegenomes.RAST.CDS.2007, Psychrobacter_glaciei_A18_bc62__testmultiplegenomes.RAST.CDS.524, Psychrobacter_glaciei_A18_bc62__testmultiplegenomes.RAST.CDS.1022, Psychrobacter_glaciei_A18_bc62__testmultiplegenomes.RAST.CDS.76, Psychrobacter_glaciei_A18_bc62__testmultiplegenomes.RAST.CDS.2983

Subsystem: biotin biosynthesis I